Organism: Micromonospora halophytica. Proteins placed by automatic annotation (unreviewed entries).

Member: glutamate--cysteine ligase (EC 6.3.2.2). Genes: egtA (GA0070560_10485, A0A1C5HFA3)
  L-cysteine + L-glutamate + ATP = gamma-L-glutamyl-L-cysteine + ADP + phosphate + H(+) [RHEA:13285]
Member: L-histidine N(alpha)-methyltransferase (EC 2.1.1.44). Genes: egtD (GA0070560_10482, A0A1C5HF83)
  L-histidine + 3 S-adenosyl-L-methionine = hercynine + 3 S-adenosyl-L-homocysteine + 3 H(+) [RHEA:38471]
Member: gamma-glutamyl hercynylcysteine S-oxide synthase (EC 1.14.99.50). Genes: egtB (GA0070560_10484, A0A1C5HF96)
  gamma-L-glutamyl-L-cysteine + hercynine + O2 = gamma-L-glutamyl-hercynylcysteine S-oxide + H2O [RHEA:42672]
Member: gamma-glutamyl hercynylcysteine S-oxide hydrolase (EC 3.5.1.118). Genes: egtC (GA0070560_10483, A0A1C5HF51)
  gamma-L-glutamyl-hercynylcysteine S-oxide + H2O = S-(hercyn-2-yl)-L-cysteine S-oxide + L-glutamate [RHEA:42684]

Pathway: ergothioneine biosynthesis (amino-acid biosynthesis) in Micromonospora halophytica.
